Organism: Pseudohaliea rubra DSM 19751. Proteins placed by automatic annotation (unreviewed entries).

Member: dTDP-4-dehydrorhamnose 3,5-epimerase (EC 5.1.3.13). Genes: HRUBRA_00554 (A0A095XYG1)
  dTDP-4-dehydro-6-deoxy-alpha-D-glucose = dTDP-4-dehydro-beta-L-rhamnose [RHEA:16969]
Member: dTDP-4-dehydrorhamnose reductase (EC 1.1.1.133). Genes: HRUBRA_02493 (A0A095VN99), HRUBRA_00556 (A0A095VUQ0)
  dTDP-beta-L-rhamnose + NADP(+) = dTDP-4-dehydro-beta-L-rhamnose + NADPH + H(+) [RHEA:21796]

Pathway: dTDP-L-rhamnose biosynthesis (carbohydrate biosynthesis) in Pseudohaliea rubra DSM 19751.
